# RNA biosynthesis > RNA polymerase II-dependent transcription > RNA polymerase-II phosphorylation/dephosphorylation > group-III phosphatase

Organism: Salvia bowleyana
Source: MapMan bin assignment (PLAZA 5.0)

Genes assigned to this bin (2):
- SalBow2G2467
- SalBow8G0577

Identifier: 15.3.2.4
Parent bin: RNA biosynthesis > RNA polymerase II-dependent transcription > RNA polymerase-II phosphorylation/dephosphorylation
